A KEGG organism pathway
Organism: Oryzias melastigma (Indian medaka) (Eukaryotes > Animals > Fishes > other Teleostei)
The steps and any description are KEGG's general ones. This genome's genes are matched to them by orthology.

Interactions and regulation (reference wiring, genes placed by orthology)
sec13 group (sec13, ppp1r2, sec31b, sec31a) binds sec23b group (sec23b, sec23a, sec24b, sec24a, sec24c, sec24d, si:dkey-13n15.2) and sar1b/sar1aa/sar1ab.
preb activates sar1b/sar1aa/sar1ab.
ero1a/ero1b activates p4hb group (p4hb, pdia4, pdia6, txndc5).
bcap31 binds the complex of ssr1 group (ssr1, ssr2, ssr4, 112145723 [SSR1]) + sec61b group (sec61b, sec61g, 112139973 [SEC61A], 112159403 [SEC61B]).
112152307 [SVIP] inhibits ubxn1 group (ubxn1, ubxn4, ubxn2a, ubxn6, nsfl1c, 112142350 [NSFL1C]) and nploc4.
112152307 [SVIP] binds vcp.
ubxn1 group binds vcp.
nploc4 binds vcp and ufd1l.
eif2ak3 activates eif2s1b by phosphorylation.
eif2ak3 activates nfe2l2a.
eif2s1b activates atf4a/atf4b.
atf4a/atf4b activates ddit3.
ddit3 inhibits bcl2b.
nfe2l2a activates ddit3.
wfs1b/wfs1a inhibits atf6/atf6b.
atf6/atf6b activates ddit3.
ern2/112146047 [ERN1] activates traf2b/112137707 [TRAF2]/112163300 [TRAF2] and xbp1.
traf2b/112137707 [TRAF2]/112163300 [TRAF2] activates map3k5/si:ch211-1i11.3.
map3k5/si:ch211-1i11.3 activates map2k7.
map2k7 activates mapk9 group (mapk9, mapk8b, mapk8a, mapk10).
xbp1 activates ddit3.
bcl2b inhibits 112145947 [BAX]/112158138 [BAX].
112145947 [BAX]/112158138 [BAX] activates capn1 group (capn1, capn1a, 112143352 [CAPN1], 112150453 [CAPN1], 112143530 [CAPN2], 112162134 [CAPN2], 112162135 [CAPN2]).

Genes
ost4 (112157880): dolichyl-diphosphooligosaccharide---protein glycosyltransferase subunit 4 [K00730]
mogs (112157387): mannosyl-oligosaccharide glucosidase [K01228; EC 3.2.1.106]
man1a2 (112138013): mannosyl-oligosaccharide 1,2-alpha-mannosidase IB [K01230; EC 3.2.1.113]
112143426: mannosyl-oligosaccharide 1,2-alpha-mannosidase IA isoform X1 [K01230; EC 3.2.1.113]
man1a1 (112157776): mannosyl-oligosaccharide 1,2-alpha-mannosidase IA [K01230; EC 3.2.1.113]
112143352: calpain-1 catalytic subunit [K01367; EC 3.4.22.52]
112150453: calpain-1 catalytic subunit [K01367; EC 3.4.22.52]
capn1 (112156162): calpain-1 catalytic subunit [K01367; EC 3.4.22.52]
capn1a (112162007): calpain 1, (mu/I) large subunit a [K01367; EC 3.4.22.52]
ngly1 (112160877): peptide-N(4)-(N-acetyl-beta- glucosaminyl)asparagine amidase isoform X1 [K01456; EC 3.5.1.52]
112145947: apoptosis regulator BAX [K02159]
112158138: apoptosis regulator BAX-like [K02159]
bcl2b (112147591): apoptosis regulator Bcl-2 [K02161]
skp1 (112142354): S-phase kinase-associated protein 1 [K03094]
112137707: TNF receptor-associated factor 2 isoform X1 [K03173; EC 2.3.2.27]
traf2b (112162880): TNF receptor-associated factor 2 [K03173; EC 2.3.2.27]
112163300: TNF receptor-associated factor 2 [K03173; EC 2.3.2.27]
eif2s1b (112157673): eukaryotic translation initiation factor 2 subunit 1b [K03237]
hspa8 (112139003): heat shock cognate 71 kDa protein [K03283]
112139445: heat shock 70 kDa protein 1 [K03283]
112139447: heat shock 70 kDa protein 1 [K03283]
hsc70 (112143863): heat shock cognate 71 kDa protein [K03283]
hspa8b (112149440): heat shock protein family A (Hsp70) member 8b [K03283]
hspa1b (112158791): heat shock 70 kDa protein 1B [K03283]
112152486: cullin-1 [K03347]
112143530: calpain-2 catalytic subunit [K03853; EC 3.4.22.53]
112162134: calpain-2 catalytic subunit [K03853; EC 3.4.22.53]
112162135: calpain-2 catalytic subunit [K03853; EC 3.4.22.53]
rbx1 (112146889): E3 ubiquitin-protein ligase RBX1 [K03868; EC 2.3.2.32]
hsp90aa1.2 (112137228): heat shock protein 90, alpha (cytosolic), class A member 1, tandem duplicate 2 [K04079]
hsp90aa1.1 (112137229): heat shock protein HSP 90-alpha 1 [K04079]
hsp90ab1 (112157671): heat shock protein HSP 90-beta [K04079]
atf4a (112137117): cyclic AMP-dependent transcription factor ATF-4 [K04374]
atf4b (112146289): activating transcription factor 4b [K04374]
si:ch211-1i11.3 (112143789): mitogen-activated protein kinase kinase kinase 5 isoform X1 [K04426; EC 2.7.11.25]
map3k5 (112157978): mitogen-activated protein kinase kinase kinase 5 [K04426; EC 2.7.11.25]
map2k7 (112157187): dual specificity mitogen-activated protein kinase kinase 7 isoform X1 [K04431; EC 2.7.12.2]
mapk9 (112153234): mitogen-activated protein kinase 9 [K04440; EC 2.7.11.24]
mapk8b (112154188): mitogen-activated protein kinase 8 isoform X1 [K04440; EC 2.7.11.24]
mapk8a (112161471): mitogen-activated protein kinase 8 isoform X1 [K04440; EC 2.7.11.24]
mapk10 (112163450): mitogen-activated protein kinase 10 isoform X2 [K04440; EC 2.7.11.24]
ddit3 (112144957): DNA damage-inducible transcript 3 protein [K04452]
112148891: ubiquilin [K04523]
ubqln4 (112162909): ubiquilin [K04523]
ube2j2 (112145253): ubiquitin-conjugating enzyme E2 J2 [K04554; EC 2.3.2.23]
ube2g2 (112155388): ubiquitin-conjugating enzyme E2 G2 isoform X1 [K04555; EC 2.3.2.23]
prkn (112162103): E3 ubiquitin-protein ligase parkin [K04556; EC 2.3.2.31]
ssr4 (112159769): translocon-associated protein subunit delta [K04571]
ganabb (112153339): neutral alpha-glucosidase AB isoform X1 [K05546; EC 3.2.1.207]
nfe2l2a (112155575): nuclear factor erythroid 2-related factor 2a [K05638]
112137899: ubiquitin-conjugating enzyme E2 2 isoform X2 [K06689; EC 2.3.2.23]
ube2d4 (112148489): ubiquitin-conjugating enzyme E2 D4 isoform X1 [K06689; EC 2.3.2.23]
ube2d2 (112153051): ubiquitin-conjugating enzyme E2 D2 isoform X1 [K06689; EC 2.3.2.23]
112160339: ubiquitin-conjugating enzyme E2 D2 [K06689; EC 2.3.2.23]
112162099: ubiquitin-conjugating enzyme E2 D4 [K06689; EC 2.3.2.23]
stt3a (112138982): dolichyl-diphosphooligosaccharide--protein glycosyltransferase subunit STT3A [K07151; EC 2.4.99.18]
112162642: dolichyl-diphosphooligosaccharide--protein glycosyltransferase subunit STT3B [K07151; EC 2.4.99.18]
sec61g (112151291): protein transport protein SEC61 subunit gamma and related proteins [K07342]
mbtps2 (112151464): membrane-bound transcription factor site-2 protease [K07765; EC 3.4.24.85]
sar1b (112139473): GTP-binding protein SAR1 [K07953; EC 3.6.5.-]
sar1aa (112154548): GTP-binding protein SAR1 [K07953; EC 3.6.5.-]
sar1ab (112161395): GTP-binding protein SAR1 [K07953; EC 3.6.5.-]
canx (112137894): calnexin [K08054]
pdia3 (112151949): protein disulfide-isomerase A3 [K08056; EC 5.3.4.1]
pdia8 (112162485): protein disulfide isomerase family A, member 8 [K08056; EC 5.3.4.1]
112136810: calreticulin [K08057]
calr3b (112147713): calreticulin 3b [K08057]
calr (112150092): calreticulin [K08057]
prkcsh (112146663): protein kinase C substrate 80K-H [K08288]
112156334: protein kinase C substrate 80K-H [K08288]
mbtps1 (112152162): membrane-bound transcription factor site-1 protease isoform X2 [K08653; EC 3.4.21.112]
ern2 (112137492): serine/threonine-protein kinase/endoribonuclease IRE1 isoform X1 [K08852; EC 2.7.11.1, 3.1.26.-]
112146047: serine/threonine-protein kinase/endoribonuclease IRE1 isoform X1 [K08852; EC 2.7.11.1, 3.1.26.-]
eif2ak3 (112145634): eukaryotic translation initiation factor 2-alpha kinase 3 [K08860; EC 2.7.11.1]
xbp1 (112148615): LOW QUALITY PROTEIN: X-box-binding protein 1 [K09027]
atf6b (112162627): cyclic AMP-dependent transcription factor ATF-6 beta [K09049]
atf6 (112150282): cyclic AMP-dependent transcription factor ATF-6 alpha [K09054]
sec61b (112143392): protein transport protein SEC61 subunit beta [K09481]
112159403: protein transport protein SEC61 subunit beta [K09481]
hspa4l (112147835): heat shock protein 110kDa [K09485]
hyou1 (112138986): hypoxia up-regulated 1 [K09486]
hsp90b1 (112152758): heat shock protein 90kDa beta [K09487]
hspa5 (112163099): endoplasmic reticulum chaperone BiP [K09490; EC 5.6.1.10]
dnaja1 (112157140): DnaJ homolog subfamily A member 1 [K09502]
dnaja2b (112152585): DnaJ homolog subfamily A member 2 [K09503]
dnaja2a (112160569): DnaJ homolog subfamily A member 2 [K09503]
dnajb1b (112137596): DnaJ homolog subfamily B member 1 [K09507]
dnajb1a (112146286): DnaJ homolog subfamily B member 1 [K09507]
dnajb2 (112155018): DnaJ homolog subfamily B member 2 [K09508]
dnajb11 (112137984): DnaJ homolog subfamily B member 11 [K09517]
dnajb12b (112154370): DnaJ homolog subfamily B member 12 [K09518]
dnajb12a (112161381): DnaJ homolog subfamily B member 12 [K09518]
dnajc1 (112144313): DnaJ homolog subfamily C member 1 [K09521]
dnajc3a (112155480): DnaJ homolog subfamily C member 3 [K09523]
dnajc3b (112156076): DnaJ homolog subfamily C member 3 [K09523]
112144389: DnaJ homolog subfamily C member 5 [K09525]
dnajc5ga (112157888): DnaJ homolog subfamily C member 5 [K09525]
112159147: DnaJ homolog subfamily C member 5 [K09525]
dnajc5aa (112159731): DnaJ homolog subfamily C member 5 [K09525]
dnajc10 (112155464): DnaJ homolog subfamily C member 10 [K09530; EC 1.8.4.-]
sec63 (112158095): translocation protein SEC63 [K09540]
cryaa (112142004): crystallin, alpha A [K09541]
112142748: alpha-crystallin B chain [K09542]
hspb6 (112143290): heat shock protein beta-6 [K09542]
bag1 (112147541): BCL2-associated athanogene 1 [K09555]
bag2 (112162175): BCL2-associated athanogene 2 [K09556]
stub1 (112153908): E3 ubiquitin-protein ligase CHIP [K09561; EC 2.3.2.27]
hspbp1 (112146730): hsp70-interacting protein [K09562]
p4hb (112157233): protein disulfide-isomerase [K09580; EC 5.3.4.1]
pdia4 (112151234): protein disulfide-isomerase A4 [K09582; EC 5.3.4.1]
pdia6 (112157763): protein disulfide-isomerase A6 [K09584; EC 5.3.4.1]
lman1 (112163479): lectin, mannose-binding 1 [K10080]
lman2 (112137861): lectin, mannose-binding 2 [K10082]
edem1 (112145617): ER degradation enhancer, mannosidase alpha-like 1 [K10084]
edem2 (112159771): ER degradation enhancer, mannosidase alpha-like 2 [K10085]
edem3 (112136952): ER degradation enhancer, mannosidase alpha-like 3 [K10086]
si:ch211-282j22.3 (112162819): ER degradation enhancer, mannosidase alpha-like 3 [K10086]
os9 (112145404): protein OS-9 [K10088]
fbxo2 (112145530): F-box only protein 2 [K10099]
112145531: F-box only protein 2 [K10099]
112159132: F-box only protein 6 [K10100]
ube2g1a (112142387): ubiquitin-conjugating enzyme E2 G1a [K10575; EC 2.3.2.23]
112148599: ubiquitin-conjugating enzyme E2 G1 [K10575; EC 2.3.2.23]
ube2j1 (112158437): ubiquitin-conjugating enzyme E2 J1 isoform X1 [K10578; EC 2.3.2.23]
ube4b (112158832): ubiquitin conjugation factor E4 B [K10597; EC 2.3.2.27]
syvn1 (112153563): E3 ubiquitin-protein ligase synoviolin isoform X1 [K10601; EC 2.3.2.27]
112160820: E3 ubiquitin-protein ligase AMFR [K10636; EC 2.3.2.36]
112147314: E3 ubiquitin-protein ligase MARCHF6 isoform X1 [K10661; EC 2.3.2.27]
marchf6 (112151202): E3 ubiquitin-protein ligase MARCHF6 [K10661; EC 2.3.2.27]
112140571: E3 ubiquitin-protein ligase RNF5 [K10666; EC 2.3.2.27]
rnf5 (112162496): E3 ubiquitin-protein ligase RNF5 [K10666; EC 2.3.2.27]
rnf185 (112163329): E3 ubiquitin-protein ligase RNF185 [K10666; EC 2.3.2.27]
rad23aa (112146752): UV excision repair protein RAD23 [K10839]
rad23b (112163492): UV excision repair protein RAD23 [K10839]
ero1a (112140184): ERO1-like protein alpha [K10950; EC 1.8.4.-]
112139973: protein transport protein Sec61 subunit alpha-like 1 [K10956]
ero1b (112157262): ERO1-like protein beta [K10976; EC 1.8.4.-]
112138265: Derlin-1 [K11519]
derl1 (112140530): Derlin-1 [K11519]
uggt1 (112150332): UDP-glucose:glycoprotein glucosyltransferase [K11718; EC 2.4.1.-]
uggt2 (112155157): UDP-glucose:glycoprotein glucosyltransferase [K11718; EC 2.4.1.-]
atxn3 (112158871): ataxin-3 isoform X1 [K11863; EC 3.4.22.-]
sec62 (112147847): translocation protein SEC62 [K12275]
rpn1 (112145213): dolichyl-diphosphooligosaccharide---protein glycosyltransferase subunit 1 (ribophorin I) [K12666]
rpn2 (112145470): dolichyl-diphosphooligosaccharide---protein glycosyltransferase subunit 2 (ribophorin II) [K12667]
dad1 (112147461): dolichyl-diphosphooligosaccharide---protein glycosyltransferase subunit DAD1/OST2 [K12668]
ddost (112151617): dolichyl-diphosphooligosaccharide---protein glycosyltransferase subunit DDOST/WBP1 [K12670]
ssr1 (112142281): translocon-associated protein subunit alpha [K13249]
112145723: translocon-associated protein subunit alpha [K13249]
ssr2 (112138155): translocon-associated protein subunit beta [K13250]
vcp (112148242): transitional endoplasmic reticulum ATPase [K13525]
yod1 (112144638): ubiquitin thioesterase OTU1 [K13719; EC 3.1.2.-]
txndc5 (112151253): thioredoxin domain-containing protein 5 [K13984; EC 5.3.4.1]
derl2 (112141705): Derlin-2/3 [K13989]
ckap4 (112158500): cytoskeleton-associated protein 4 [K13999]
rrbp1a (112161750): ribosome-binding protein 1 [K14000]
sil1 (112137815): nucleotide exchange factor SIL1 [K14001]
preb (112143886): prolactin regulatory element-binding protein [K14003]
sec13 (112141947): protein transport protein SEC13 [K14004]
ppp1r2 (112150536): protein transport protein SEC31 [K14005]
sec31b (112154372): protein transport protein SEC31 [K14005]
sec31a (112163473): protein transport protein SEC31 [K14005]
sec23b (112137276): protein transport protein SEC23 [K14006]
sec23a (112147381): protein transport protein SEC23 [K14006]
si:dkey-13n15.2 (112136346): protein transport protein SEC24 [K14007]
sec24b (112137857): protein transport protein SEC24 [K14007]
sec24a (112139478): protein transport protein SEC24 [K14007]
sec24c (112154343): protein transport protein SEC24 [K14007]
sec24d (112156090): protein transport protein SEC24 [K14007]
erlec1 (112161956): endoplasmic reticulum lectin 1 [K14008]
bcap31 (112140856): B-cell receptor-associated protein 31 [K14009]
tram1 (112151522): translocating chain-associated membrane protein 1 [K14010]
zgc:113278 (112159605): translocating chain-associated membrane protein 1 [K14010]
ubxn6 (112150088): UBX domain-containing protein 6 [K14011]
112142350: UBX domain-containing protein 1 [K14012]
nsfl1c (112159667): UBX domain-containing protein 1 [K14012]
112152307: small VCP/p97-interacting protein [K14014]
nploc4 (112153965): nuclear protein localization protein 4 [K14015]
ufd1l (112147891): ubiquitin fusion degradation protein 1 [K14016]
plaa (112156268): phospholipase A-2-activating protein [K14018]
wfs1b (112153192): wolfamin [K14020]
wfs1a (112156968): wolfamin [K14020]
selenos (112139098): selenoprotein S [K14025]
sel1l (112158320): SEL1 protein [K14026]
herpud1 (112141169): homocysteine-responsive endoplasmic reticulum-resident ubiquitin-like domain member 1 protein [K14027]
tusc3 (112137607): tumor suppressor candidate 3 [K19478]
112153177: magnesium transporter protein 1 [K19478]
man1b1b (112137701): mannosidase, alpha, class 1B, member 1b [K23741; EC 3.2.1.209]
man1b1a (112162853): endoplasmic reticulum mannosyl-oligosaccharide 1,2-alpha-mannosidase [K23741; EC 3.2.1.209]
ubxn1 (112153202): UBX domain-containing protein 1/4 [K24348]
ubxn4 (112154918): UBX domain-containing protein 1/4 [K24348]
ubxn2a (112158293): UBX domain-containing protein 2A [K24349]
ostc (112156262): oligosaccharyltransferase complex subunit OSTC [K26501]
krtcap2 (112143262): dolichyl-diphosphooligosaccharide--protein glycosyltransferase subunit KCP2 [K28202]

This pathway is Protein processing in endoplasmic reticulum - Oryzias melastigma (Indian medaka).
KEGG pathway oml04141
Class: Genetic Information Processing > Folding, sorting and degradation

The endoplasmic reticulum (ER) is a subcellular organelle where proteins are folded with the help of lumenal chaperones. Newly synthesized peptides enter the ER via the sec61 pore and are glycosylated. Correctly folded proteins are packaged into transport vesicles that shuttle them to the Golgi complex. Misfolded proteins are retained within the ER lumen in complex with molecular chaperones. Proteins that are terminally misfolded bind to BiP and are directed toward degradation through the proteasome in a process called ER-associated degradation (ERAD). Accumulation of misfolded proteins in the ER causes ER stress and activates a signaling pathway called the unfolded protein response (UPR). In certain severe situations, however, the protective mechanisms activated by the UPR are not sufficient to restore normal ER function and cells die by apoptosis.
